# Peroxisome - Candidatus Methanosuratincola verstraetei
KEGG pathway mvj04146
Organism: Candidatus Methanosuratincola verstraetei (Prokaryotes > Archaea > Thermoproteota > Methanosuratincola)
Projected from a reference pathway through KEGG orthologs, so not all of it need apply to this organism.
Only part of this genome's gene assignments is listed here.
Class: Cellular Processes > Transport and catabolism

Genes:
* mvk (ACO0C9_01175): mevalonate kinase [K00869; EC 2.7.1.36]
